AMP biosynthesis via salvage pathway in Allopontixanthobacter confluentis

Class: Purine metabolism. Proteins placed by automatic annotation (unreviewed entries).

Sub-pathway: AMP from ADP
Step 1 of 1: adenylate kinase (EC 2.7.4.3). Genes: adk (GRI44_06730, A0A6L7GEI2)
  AMP + ATP = 2 ADP [RHEA:12973]

Sub-pathway: AMP from adenine
Step 1 of 1: adenine phosphoribosyltransferase (EC 2.4.2.7). Genes: apt (GRI44_10080, A0A6L7GHT4)
  AMP + diphosphate = 5-phospho-alpha-D-ribose 1-diphosphate + adenine [RHEA:16609]
